Multi-process regulation > circadian clock system > morning element regulation
Davidia involucrata, MapMan bin assignment (PLAZA 5.0)

Identifier: 27.1.5
Parent bin: Multi-process regulation > circadian clock system
Child terms with annotated genes: Multi-process regulation > circadian clock system > morning element regulation > activation factor (LWD) (1); Multi-process regulation > circadian clock system > morning element regulation > activation factor (TCP20) (1); Multi-process regulation > circadian clock system > morning element regulation > repression factor (CHE) (1); Multi-process regulation > circadian clock system > morning element regulation > repression factor (TZP) (3)

Multi-process regulation > circadian clock system > morning element regulation > activation factor (LWD) (1):
Dinv25609

Multi-process regulation > circadian clock system > morning element regulation > activation factor (TCP20) (1):
Dinv11701

Multi-process regulation > circadian clock system > morning element regulation > repression factor (CHE) (1):
Dinv18421

Multi-process regulation > circadian clock system > morning element regulation > repression factor (TZP) (3):
Dinv29911, Dinv44635, Dinv44634
